Cell wall organisation > sporopollenin > exine wall formation
Daucus carota, MapMan bin assignment (PLAZA 5.0)

Identifier: 21.8.3
Parent bin: Cell wall organisation > sporopollenin
Child terms with annotated genes: Cell wall organisation > sporopollenin > exine wall formation > exine patterning factor (DEX1) (1); Cell wall organisation > sporopollenin > exine wall formation > exine patterning factor (NEF1) (2)

Cell wall organisation > sporopollenin > exine wall formation > exine patterning factor (DEX1) (1):
DCAR_024038

Cell wall organisation > sporopollenin > exine wall formation > exine patterning factor (NEF1) (2):
- DCAR_026440
- DCAR_026441
